# Phytohormone action > jasmonic acid > conjugation and degradation > jasmonoyl-amino acid hydroxylase

Organism: Hordeum vulgare
Source: MapMan bin assignment (PLAZA 5.0)

Genes assigned to this bin (1):
- Horvu_MOREX_1H01G522000

Identifier: 11.7.3.4
Parent bin: Phytohormone action > jasmonic acid > conjugation and degradation
